Organism: Physcomitrium patens
Source: MapMan bin assignment (MapMan store resource 542)

Regulatory protein (1):
pp3c14_4960v3.1

MapMan bin: Chromatin organisation > chromatin structure > structure modulation
Identifier: 12.1.4
Parent bin: Chromatin organisation > chromatin structure
Child terms with annotated genes: Chromatin organisation > chromatin structure > structure modulation > regulatory protein (DEK) (1)
